Organism: Streptomyces venezuelae ATCC 10712. Proteins placed by automatic annotation (unreviewed entries).

Other members. Genes: SVEN_3192 (F2R918)

Pathway: acetoin degradation (ketone degradation) in Streptomyces venezuelae ATCC 10712.
